Organism: Vreelandella subterranea. Proteins placed by automatic annotation (unreviewed entries).

Sub-pathway: XMP from xanthine
Step 1 of 1: xanthine phosphoribosyltransferase (EC 2.4.2.22); hypoxanthine phosphoribosyltransferase (EC 2.4.2.8). Genes: gpt (SAMN04487958_109128, A0A1H9VHN2)
  XMP + diphosphate = xanthine + 5-phospho-alpha-D-ribose 1-diphosphate [RHEA:10800]
  GMP + diphosphate = guanine + 5-phospho-alpha-D-ribose 1-diphosphate [RHEA:25424]
  IMP + diphosphate = hypoxanthine + 5-phospho-alpha-D-ribose 1-diphosphate [RHEA:17973]

Pathway: XMP biosynthesis via salvage pathway (purine metabolism) in Vreelandella subterranea.
